A KEGG organism pathway
Organism: Streptomyces hundungensis (Prokaryotes > Bacteria > Actinomycetota > Streptomyces)
The steps and any description are KEGG's general ones. This genome's genes are matched to them by orthology.

[Reaction sequence 1]
1. alpha-D-Glucose => alpha-D-Glucose 6-phosphate. ATP + alpha-D-Glucose <=> ADP + alpha-D-Glucose 6-phosphate (R01786, EC 2.7.1.2). Catalysed by glucokinase: glk (DWB77_00993); glucokinase: glkA_1 (DWB77_01667), glkA_2 (DWB77_03580), glkA_3 (DWB77_05601), nanK (DWB77_06562). Alternatively: Polyphosphate + alpha-D-Glucose <=> Polyphosphate + alpha-D-Glucose 6-phosphate (R02189, EC 2.7.1.63). Catalysed by polyphosphate glucokinase: ppgK (DWB77_02894).
2. alpha-D-Glucose 6-phosphate <=> D-Fructose 6-phosphate (R13199, EC 5.3.1.9). Catalysed by glucose-6-phosphate isomerase: pgi (DWB77_05802).
3. D-Fructose 6-phosphate => D-Fructose 1,6-bisphosphate. ATP + D-Fructose 6-phosphate <=> ADP + D-Fructose 1,6-bisphosphate (R00756, EC 2.7.1.11). Catalysed by ATP-dependent phosphofructokinase / diphosphate-dependent phosphofructokinase: pfkA2_1 (DWB77_02494), pfp (DWB77_05610), pfkA2_2 (DWB77_06493).
4. D-Fructose 1,6-bisphosphate <=> Glycerone phosphate + D-Glyceraldehyde 3-phosphate (R01068, EC 4.1.2.13). Catalysed by fructose-bisphosphate aldolase, class II: kbaY (DWB77_01361), fba (DWB77_04135).
5. Glycerone phosphate <=> D-Glyceraldehyde 3-phosphate. D-Glyceraldehyde 3-phosphate <=> Glycerone phosphate (R01015, EC 5.3.1.1). Catalysed by triosephosphate isomerase (TIM): tpiA (DWB77_05798).
6. D-Glyceraldehyde 3-phosphate <=> 3-Phospho-D-glyceroyl phosphate. D-Glyceraldehyde 3-phosphate + Orthophosphate + NAD+ <=> 3-Phospho-D-glyceroyl phosphate + NADH + H+ (R01061, EC 1.2.1.12). Catalysed by glyceraldehyde 3-phosphate dehydrogenase (phosphorylating): gap2_1 (DWB77_01100), gap2_2 (DWB77_05796).
7. 3-Phospho-D-glyceroyl phosphate <=> 3-Phospho-D-glycerate. ATP + 3-Phospho-D-glycerate <=> ADP + 3-Phospho-D-glyceroyl phosphate (R01512, EC 2.7.2.3). Catalysed by phosphoglycerate kinase: pgk (DWB77_05797).
8. 3-Phospho-D-glycerate <=> 2-Phospho-D-glycerate. 2-Phospho-D-glycerate <=> 3-Phospho-D-glycerate (R01518, EC 5.4.2.11). Catalysed by 2,3-bisphosphoglycerate-dependent phosphoglycerate mutase: gpmA_2 (DWB77_03629).
9. 2-Phospho-D-glycerate <=> Phosphoenolpyruvate. 2-Phospho-D-glycerate <=> Phosphoenolpyruvate + H2O (R00658, EC 4.2.1.11). Catalysed by enolase 1/2/3: eno (DWB77_04577).
10. Phosphoenolpyruvate => Pyruvate. ATP + Pyruvate <=> ADP + Phosphoenolpyruvate (R00200, EC 2.7.1.40). Catalysed by pyruvate kinase: pyk_1 (DWB77_02497), pyk_2 (DWB77_05732).

[Reaction sequence 2]
1. Oxaloacetate => Phosphoenolpyruvate. GTP + Oxaloacetate <=> GDP + Phosphoenolpyruvate + CO2 (R00431, EC 4.1.1.32). Catalysed by phosphoenolpyruvate carboxykinase (GTP): pckG (DWB77_02957). Alternatively: ITP + Oxaloacetate <=> IDP + Phosphoenolpyruvate + CO2 (R00726, EC 4.1.1.32). Catalysed by phosphoenolpyruvate carboxykinase (GTP): pckG.
2. Phosphoenolpyruvate <=> 2-Phospho-D-glycerate. Reaction R00658 (eno), as in step 9 of reaction sequence 1.
3. 2-Phospho-D-glycerate <=> 3-Phospho-D-glycerate. Reaction R01518 (gpmA_2), as in step 8 of reaction sequence 1.
4. 3-Phospho-D-glycerate <=> 3-Phospho-D-glyceroyl phosphate. Reaction R01512 (pgk), as in step 7 of reaction sequence 1.
5. 3-Phospho-D-glyceroyl phosphate <=> D-Glyceraldehyde 3-phosphate. Reaction R01061 (gap2_1, gap2_2), as in step 6 of reaction sequence 1.
6. D-Glyceraldehyde 3-phosphate <=> Glycerone phosphate. Reaction R01015 (tpiA), as in step 5 of reaction sequence 1.
7. Glycerone phosphate + D-Glyceraldehyde 3-phosphate <=> D-Fructose 1,6-bisphosphate. Reaction R01068 (kbaY, fba), as in step 4 of reaction sequence 1.
8. D-Fructose 1,6-bisphosphate => D-Fructose 6-phosphate. D-Fructose 1,6-bisphosphate + H2O <=> D-Fructose 6-phosphate + Orthophosphate (R00762, EC 3.1.3.11). Catalysed by fructose-1,6-bisphosphatase II: glpX (DWB77_02901).

[Reaction sequence 3]
1. Pyruvate + Thiamin diphosphate => 2-(alpha-Hydroxyethyl)thiamine diphosphate. Pyruvate + Thiamin diphosphate <=> 2-(alpha-Hydroxyethyl)thiamine diphosphate + CO2 (R00014, EC 1.2.4.1). Catalysed by pyruvate dehydrogenase E1 component: aceE_1 (DWB77_05327), aceE_2 (DWB77_05543).
2. 2-(alpha-Hydroxyethyl)thiamine diphosphate + Enzyme N6-(lipoyl)lysine <=> [Dihydrolipoyllysine-residue acetyltransferase] S-acetyldihydrolipoyllysine + Thiamin diphosphate (R03270, EC 1.2.4.1). Catalysed by pyruvate dehydrogenase E1 component: aceE_1, aceE_2.
3. [Dihydrolipoyllysine-residue acetyltransferase] S-acetyldihydrolipoyllysine <=> Acetyl-CoA + Enzyme N6-(dihydrolipoyl)lysine. Acetyl-CoA + Enzyme N6-(dihydrolipoyl)lysine <=> CoA + [Dihydrolipoyllysine-residue acetyltransferase] S-acetyldihydrolipoyllysine (R02569, EC 2.3.1.12). Catalysed by pyruvate dehydrogenase E2 component (dihydrolipoyllysine-residue acetyltransferase): dlaT (DWB77_05545).
* Alternative to steps 1-3: Pyruvate => Acetyl-CoA. Pyruvate + CoA + NAD+ <=> Acetyl-CoA + CO2 + NADH + H+ (R00209, EC 1.2.1.104). Catalysed by pyruvate dehydrogenase E1 component: aceE_1, aceE_2; dihydrolipoyl dehydrogenase: lpd_2 (DWB77_01811), pdhD (DWB77_05546); pyruvate dehydrogenase E2 component (dihydrolipoyllysine-residue acetyltransferase): dlaT. Alternatively: 2 Reduced ferredoxin + Acetyl-CoA + CO2 + 2 H+ <=> 2 Oxidized ferredoxin + Pyruvate + CoA (R01196, EC 1.2.7.11). Catalysed by 2-oxoglutarate/2-oxoacid ferredoxin oxidoreductase subunit alpha: korA (DWB77_03275); 2-oxoglutarate/2-oxoacid ferredoxin oxidoreductase subunit beta: korB (DWB77_03276).
4. Enzyme N6-(dihydrolipoyl)lysine <=> Enzyme N6-(lipoyl)lysine. Enzyme N6-(dihydrolipoyl)lysine + NAD+ <=> Enzyme N6-(lipoyl)lysine + NADH + H+ (R07618, EC 1.8.1.4). Catalysed by dihydrolipoyl dehydrogenase: lpd_2, pdhD.

[Further reactions]
* alpha-D-Glucose <=> beta-D-Glucose (R01602, EC 5.1.3.3). Catalysed by aldose 1-epimerase: mro (DWB77_01137), DWB77_04133.
* beta-D-Glucose => beta-D-Glucose 6-phosphate. ATP + beta-D-Glucose <=> ADP + beta-D-Glucose 6-phosphate (R01600, EC 2.7.1.2). Catalysed by glucokinase: glk; glucokinase: glkA_1, glkA_2, glkA_3, nanK.
* beta-D-Glucose => beta-D-Glucose 6-phosphate. Polyphosphate + beta-D-Glucose <=> Polyphosphate + beta-D-Glucose 6-phosphate (R02187, EC 2.7.1.63). Catalysed by polyphosphate glucokinase: ppgK.
* alpha-D-Glucose 6-phosphate <=> beta-D-Glucose 6-phosphate (R02739, EC 5.3.1.9). Catalysed by glucose-6-phosphate isomerase: pgi.
* alpha-D-Glucose 6-phosphate <=> beta-D-Fructose 6-phosphate (R02740, EC 5.3.1.9). Catalysed by glucose-6-phosphate isomerase: pgi.
* D-Fructose 6-phosphate <=> D-Fructose 1,6-bisphosphate. Diphosphate + D-Fructose 6-phosphate <=> Orthophosphate + D-Fructose 1,6-bisphosphate (R00764, EC 2.7.1.90). Catalysed by ATP-dependent phosphofructokinase / diphosphate-dependent phosphofructokinase: pfkA2_1, pfp, pfkA2_2.
* Pyruvate <=> Phosphoenolpyruvate. ATP + Pyruvate + Orthophosphate <=> AMP + Phosphoenolpyruvate + Diphosphate (R00206, EC 2.7.9.1). Catalysed by pyruvate, orthophosphate dikinase: ppdK (DWB77_05245).
* Acetyl-CoA => Acetate. ATP + Acetate + CoA <=> ADP + Acetyl-CoA + Orthophosphate (R00229, EC 6.2.1.13). Catalysed by acetate---CoA ligase (ADP-forming): DWB77_04386.
* Acetate => Acetyl-CoA. ATP + Acetate + CoA <=> AMP + Diphosphate + Acetyl-CoA (R00235, EC 6.2.1.1). Catalysed by acetyl-CoA synthetase: acsA_1 (DWB77_04212).
* Acetaldehyde <=> Acetate. Acetaldehyde + NAD+ + H2O <=> Acetate + NADH + H+ (R00710, EC 1.2.1.3). Catalysed by aldehyde dehydrogenase (NAD+): aldA (DWB77_03006), yfmT (DWB77_03507), geoB (DWB77_05385), ald_3 (DWB77_06017), alkH (DWB77_06964).
* Acetaldehyde <=> Acetate. Acetaldehyde + NADP+ + H2O <=> Acetate + NADPH + H+ (R00711, EC 1.2.1.-). Catalysed by aldehyde dehydrogenase: DWB77_06875.
* Ethanol <=> Acetaldehyde. Ethanol + NADP+ <=> Acetaldehyde + NADPH + H+ (R00746, EC 1.1.1.2). Catalysed by alcohol dehydrogenase (NADP+): adhc1 (DWB77_02979).
* Ethanol <=> Acetaldehyde. Ethanol + NAD+ <=> Acetaldehyde + NADH + H+ (R00754, EC 1.1.1.1). Catalysed by S-(hydroxymethyl)glutathione dehydrogenase / alcohol dehydrogenase: DWB77_05404, DWB77_06018; alcohol dehydrogenase, propanol-preferring: adhT (DWB77_06907).
* D-Glucose => alpha-D-Glucose 6-phosphate. Protein N(pi)-phospho-L-histidine + D-Glucose <=> Protein histidine + alpha-D-Glucose 6-phosphate (R02738, EC 2.7.1.199). Catalysed by sugar PTS system EIIA component: crr (DWB77_06366).
* Salicin => Salicin 6-phosphate. Protein N(pi)-phospho-L-histidine + Salicin <=> Protein histidine + Salicin 6-phosphate (R04394, EC 2.7.1.-). Catalysed by sugar PTS system EIIA component: crr.
* Salicin 6-phosphate => beta-D-Glucose 6-phosphate. Salicin 6-phosphate + H2O <=> Salicyl alcohol + beta-D-Glucose 6-phosphate (R05134, EC 3.2.1.86). Catalysed by 6-phospho-beta-glucosidase: licH_1 (DWB77_04208), licH_2 (DWB77_05029).
* Arbutin => Arbutin 6-phosphate. Protein N(pi)-phospho-L-histidine + Arbutin <=> Protein histidine + Arbutin 6-phosphate (R05132, EC 2.7.1.-). Catalysed by sugar PTS system EIIA component: crr.
* Arbutin 6-phosphate => beta-D-Glucose 6-phosphate. Arbutin 6-phosphate + H2O <=> Hydroquinone + beta-D-Glucose 6-phosphate (R05133, EC 3.2.1.86). Catalysed by 6-phospho-beta-glucosidase: licH_1, licH_2.

Name of this pathway: Glycolysis / Gluconeogenesis - Streptomyces hundungensis
KEGG pathway shun00010
Class: Metabolism > Carbohydrate metabolism

[Modules complete in this genome]
* Glycolysis, core module involving three-carbon compounds (M00002)
* Gluconeogenesis, oxaloacetate => fructose-6P (M00003)
* Glycolysis (Embden-Meyerhof pathway), glucose => pyruvate (M00001)
* Pyruvate oxidation, pyruvate => acetyl-CoA (M00307)
